Valine, leucine, and isoleucine metabolism in Amphibacillus xylanus NBRC 15112
Subsystem of EMBL GEMs Amphibacillus xylanus NBRC 15112, a genome-scale metabolic model of Amphibacillus xylanus NBRC 15112. It holds 15 reactions and 11 genes.
The model file names no subsystems; reactions are grouped by the subsystem or pathway that their identifiers have in BiGG, VMH, KEGG or MetaCyc, so a group may be only a fragment of its pathway.

reaction | equation | compartment | EC | gene rule | PMID
ACLS: Acetolactate synthase | H+ + 2 Pyruvate => (S)-2-Acetolactate + CO2 | cytosol | 2.2.1.6 | WP_015010371.1 and WP_015010372.1 | -
KARA1: Ketol-acid reductoisomerase (2,3-dihydroxy-3-methylbutanoate) | (R)-2,3-Dihydroxy-3-methylbutanoate + NADP+ <=> (S)-2-Acetolactate + H+ + NADPH | cytosol | 1.1.1.86 | WP_015010373.1 | -
DHAD1: Dihydroxy-acid dehydratase (2,3-dihydroxy-3-methylbutanoate) | (R)-2,3-Dihydroxy-3-methylbutanoate => 3-Methyl-2-oxobutanoate + H2O | cytosol | 4.2.1.9 | WP_015010473.1 or WP_041450196.1 | -
IPPS: 2-isopropylmalate synthase | 3-Methyl-2-oxobutanoate + Acetyl-CoA + H2O => 3-Carboxy-3-hydroxy-4-methylpentanoate + CoA + H+ | cytosol | 2.3.3.13 | WP_015010374.1 | -
IPPMIb: 2-isopropylmalate hydratase | 2-Isopropylmaleate + H2O <=> 3-Carboxy-3-hydroxy-4-methylpentanoate | cytosol | 4.2.1.33 | WP_015010376.1 and WP_015010377.1 | -
VALTA: Valine transaminase | 2-Oxoglutarate + L-Valine <=> 3-Methyl-2-oxobutanoate + L-Glutamate | cytosol | 2.6.1.6 | WP_015010074.1 | -
ILETA: Isoleucine transaminase | 2-Oxoglutarate + L-Isoleucine <=> (S)-3-Methyl-2-oxopentanoate + L-Glutamate | cytosol | 2.6.1.42 | WP_015010074.1 | -
LEUTA: Leucine transaminase | 2-Oxoglutarate + L-Leucine <=> 4-Methyl-2-oxopentanoate + L-Glutamate | cytosol | 2.6.1.67 | WP_015010074.1 | -
IPMD: 3-isopropylmalate dehydrogenase | 3-Carboxy-2-hydroxy-4-methylpentanoate + NAD+ => 3-Carboxy-4-methyl-2-oxopentanoate + H+ + NADH | cytosol | 1.1.1.85 | WP_015010375.1 | -
OMCDC: 2-Oxo-4-methyl-3-carboxypentanoate decarboxylation | 3-Carboxy-4-methyl-2-oxopentanoate + H+ => 4-Methyl-2-oxopentanoate + CO2 | cytosol | 1.1.1.85 | none (spontaneous) | -
IPPMIa: 3-isopropylmalate dehydratase | 3-Carboxy-2-hydroxy-4-methylpentanoate <=> 2-Isopropylmaleate + H2O | cytosol | 4.2.1.33 | WP_015010376.1 and WP_015010377.1 | -
THRD_L: L-threonine deaminase | L-Threonine => 2-Oxobutanoate + Ammonium | cytosol | 4.3.1.19 | WP_015010070.1 | -
ACHBS: 2-aceto-2-hydroxybutanoate synthase | 2-Oxobutanoate + H+ + Pyruvate => (S)-2-Aceto-2-hydroxybutanoate + CO2 | cytosol | 2.2.1.6 | WP_015010371.1 and WP_015010372.1 | -
KARA2: Ketol-acid reductoisomerase (2-Acetolactate) | (S)-2-Aceto-2-hydroxybutanoate + H+ + NADPH <=> (R)-2,3-Dihydroxy-3-methylpentanoate + NADP+ | cytosol | 1.1.1.86 | WP_015010373.1 | -
DHAD2: Dihydroxy-acid dehydratase (2,3-dihydroxy-3-methylpentanoate) | (R)-2,3-Dihydroxy-3-methylpentanoate => (S)-3-Methyl-2-oxopentanoate + H2O | cytosol | 4.2.1.9 | WP_015010473.1 or WP_041450196.1 | -

Genes: WP_015010371.1, WP_015010372.1, WP_015010473.1, WP_041450196.1, WP_015010074.1, WP_015010375.1, WP_015010376.1, WP_015010377.1, WP_015010374.1, WP_015010373.1, WP_015010070.1